One carbon pool by folate in Leptospira mayottensis 200901116
Subsystem of 1192864.20 (emmamglass/ProbioticsAndWomensHealth), a genome-scale metabolic model of Leptospira mayottensis 200901116. It holds 8 reactions and 10 genes.
The model file names no subsystems; reactions are grouped by the subsystem or pathway that their identifiers have in BiGG, VMH, KEGG or MetaCyc, so a group may be only a fragment of its pathway.
Gene identifiers with a prefix, such as lmay:DPV73_17060, appear to be sequence matches in KEGG and can belong to other species.

1. 5-Formyltetrahydrofolate Cyclo-Ligase (rxn32228_c), EC 6.3.3.2
   5-Formyltetrahydrofolate + ATP -> ADP + Phosphate + 5-10-Methenyltetrahydrofolate  (cytosol)
   Genes: lmay:DPV73_17060

2. N2-Formyl-N1-(5-phospho-D-ribosyl)glycinamide formyltransferase (rxn35343_c), EC 2.1.2.2
   N-Formyl-GAR + 2 H+ + Tetrahydrofolate <-> 5-10-Methenyltetrahydrofolate + GAR + H2O  (cytosol)
   Genes: lmay:DPV73_05770 or lmay:DPV73_14340

3. Methenyltetrahydrofolate Cyclohydrolase (rxn35246_c), EC 3.5.4.9
   H+ + 10-Formyltetrahydrofolate <-> H2O + 5-10-Methenyltetrahydrofolate  (cytosol)
   Genes: lmay:DPV73_12180

4. Methylenetetrahydrofolate Dehydrogenase (Nadp+) (rxn32777_c), EC 1.5.1.5
   NADPH + 5-10-Methenyltetrahydrofolate <-> NADP + 5-10-Methylenetetrahydrofolate  (cytosol)
   Genes: lmay:DPV73_12180

5. 5-Methyltetrahydrofolate:Nad+ Oxidoreductase (rxn35346_c), EC 1.5.1.20
   5-10-Methylenetetrahydrofolate + NADH + H+ <-> 5-Methyltetrahydrofolate + NAD  (cytosol)
   Genes: lmay:DPV73_19230 or bbar:RHAL1_02630

6. 5,10-methylenetetrahydrofolate reductase (FADH)-(NADP) (rxn31870_c), EC 1.5.1.20
   NADPH + H+ + 5-10-Methylenetetrahydrofolate <-> NADP + 5-Methyltetrahydrofolate  (cytosol)
   Genes: lmay:DPV73_19230 or bbar:RHAL1_02630

7. 10-Formyltetrahydrofolate:L-methionyl-tRNA N-formyltransferase (rxn30128_c), EC 2.1.2.9
   L-Methionyl-tRNA + 10-Formyltetrahydrofolate <-> N-Formylmethionyl-tRNA + H+ + Tetrahydrofolate  (cytosol)
   Genes: thef:E1B22_08265 or lmay:DPV73_14810 or fmr:Fuma_05598

8. RXN-6321 (rxn24149_c), EC 2.1.2.10
   H+ + 5-Formyltetrahydrofolate -> H2O + 5-10-Methenyltetrahydrofolate  (cytosol)
   Genes: lmay:DPV73_07055